Receptor: adgre5
Organism: Xenopus tropicalis

Ligands in cell-cell communication lists:
1. itga5: listed by ConnectomeDB2025; inferred from the human pair; PMID 15576472
2. itgb1: listed by ConnectomeDB2025; inferred from the human pair; PMID 15576472
3. thy1: listed by ConnectomeDB2025; inferred from the human pair; PMID 22210915